# Solute transport > primary active transport > P-type ATPase superfamily > P2 family > P2B-type calcium cation-transporting ATPase (ACA)

Organism: Acer truncatum
Source: MapMan bin assignment (PLAZA 5.0)

Genes assigned to this bin (7):
Atru.chr6.3367, Atru.chr2.2356, Atru.chr7.923, Atru.chr2.87, Atru.chr13.824, Atru.chr2.2374, Atru.chr1.1152

Identifier: 24.1.2.2.2
Parent bin: Solute transport > primary active transport > P-type ATPase superfamily > P2 family
